Organism: Schizosaccharomyces japonicus yFS275. Proteins placed by automatic annotation (unreviewed entries).

Member: very-long-chain (3R)-3-hydroxyacyl-CoA dehydratase (EC 4.2.1.134). Genes: phs1 (SJAG_01300, B6K0A7)
  a very-long-chain (3R)-3-hydroxyacyl-CoA = a very-long-chain (2E)-enoyl-CoA + H2O [RHEA:45812]
Member: very-long-chain 3-oxoacyl-CoA reductase (EC 1.1.1.330). Genes: ifa38 (SJAG_00630, B6JW60)
  a very-long-chain (3R)-3-hydroxyacyl-CoA + NADP(+) = a very-long-chain 3-oxoacyl-CoA + NADPH + H(+) [RHEA:48680]

Pathway: fatty acid biosynthesis (lipid metabolism) in Schizosaccharomyces japonicus yFS275.
